Pathway: Lysine biosynthesis - Pectobacterium araliae
KEGG pathway parl00300
Organism: Pectobacterium araliae (Prokaryotes > Bacteria > Enterobacteria > Pectobacterium)
Projected from a reference pathway through KEGG orthologs, so not all of it need apply to this organism.
Only part of this genome's gene assignments is listed here.
Class: Metabolism > Amino acid metabolism

[Lysine biosynthesis, succinyl-DAP pathway, aspartate => lysine (module M00016, complete in this genome)]
1) L-Aspartate => 4-Phospho-L-aspartate. ATP + L-Aspartate <=> ADP + 4-Phospho-L-aspartate (R00480, EC 2.7.2.4). Catalysed by aspartate kinase: lysC (PEC302110_04040); bifunctional aspartokinase / homoserine dehydrogenase 1: thrA (PEC302110_05320).
2) 4-Phospho-L-aspartate => L-Aspartate 4-semialdehyde. L-Aspartate 4-semialdehyde + Orthophosphate + NADP+ <=> 4-Phospho-L-aspartate + NADPH + H+ (R02291, EC 1.2.1.11). Catalysed by aspartate-semialdehyde dehydrogenase: asd_1 (PEC302110_02190).
3) L-Aspartate 4-semialdehyde => (2S,4S)-4-Hydroxy-2,3,4,5-tetrahydrodipicolinate. Reaction R10147.
4) (2S,4S)-4-Hydroxy-2,3,4,5-tetrahydrodipicolinate => 2,3,4,5-Tetrahydrodipicolinate. 2,3,4,5-Tetrahydrodipicolinate + NAD+ + H2O <=> (2S,4S)-4-Hydroxy-2,3,4,5-tetrahydrodipicolinate + NADH + H+ (R04198, EC 1.17.1.8). Catalysed by 4-hydroxy-tetrahydrodipicolinate reductase: dapB (PEC302110_05510). Alternatively: 2,3,4,5-Tetrahydrodipicolinate + NADP+ + H2O <=> (2S,4S)-4-Hydroxy-2,3,4,5-tetrahydrodipicolinate + NADPH + H+ (R04199, EC 1.17.1.8). Catalysed by 4-hydroxy-tetrahydrodipicolinate reductase: dapB.
5) 2,3,4,5-Tetrahydrodipicolinate => N-Succinyl-2-L-amino-6-oxoheptanedioate. Succinyl-CoA + 2,3,4,5-Tetrahydrodipicolinate + H2O <=> CoA + N-Succinyl-2-L-amino-6-oxoheptanedioate (R04365, EC 2.3.1.117). Catalysed by 2,3,4,5-tetrahydropyridine-2,6-dicarboxylate N-succinyltransferase: dapD (PEC302110_09180).
6) N-Succinyl-2-L-amino-6-oxoheptanedioate <=> N-Succinyl-LL-2,6-diaminoheptanedioate. N-Succinyl-LL-2,6-diaminoheptanedioate + 2-Oxoglutarate <=> N-Succinyl-2-L-amino-6-oxoheptanedioate + L-Glutamate (R04475, EC 2.6.1.17). Catalysed by acetylornithine/N-succinyldiaminopimelate aminotransferase: PEC302110_03100.
7) N-Succinyl-LL-2,6-diaminoheptanedioate => LL-2,6-Diaminoheptanedioate. N-Succinyl-LL-2,6-diaminoheptanedioate + H2O <=> Succinate + LL-2,6-Diaminoheptanedioate (R02734, EC 3.5.1.18). Catalysed by succinyl-diaminopimelate desuccinylase: PEC302110_25450.
8) LL-2,6-Diaminoheptanedioate <=> meso-2,6-Diaminoheptanedioate (R02735, EC 5.1.1.7). Catalysed by diaminopimelate epimerase: dapF (PEC302110_01880).
9) meso-2,6-Diaminoheptanedioate => L-Lysine. meso-2,6-Diaminoheptanedioate <=> L-Lysine + CO2 (R00451, EC 4.1.1.20). Catalysed by diaminopimelate decarboxylase: lysA (PEC302110_32360).

[Further reactions]
meso-2,6-Diaminoheptanedioate => UDP-N-acetylmuramoyl-L-alanyl-gamma-D-glutamyl-meso-2,6-diaminopimelate. ATP + UDP-N-acetylmuramoyl-L-alanyl-D-glutamate + meso-2,6-Diaminoheptanedioate <=> ADP + Orthophosphate + UDP-N-acetylmuramoyl-L-alanyl-gamma-D-glutamyl-meso-2,6-diaminopimelate (R02788, EC 6.3.2.13). Catalysed by UDP-N-acetylmuramoyl-L-alanyl-D-glutamate--2,6-diaminopimelate ligase: murE (PEC302110_33520).
UDP-N-acetylmuramoyl-L-alanyl-gamma-D-glutamyl-meso-2,6-diaminopimelate => UDP-N-acetylmuramoyl-L-alanyl-D-glutamyl-6-carboxy-L-lysyl-D-alanyl-D-alanine. ATP + UDP-N-acetylmuramoyl-L-alanyl-gamma-D-glutamyl-meso-2,6-diaminopimelate + D-Alanyl-D-alanine <=> ADP + Orthophosphate + UDP-N-acetylmuramoyl-L-alanyl-D-glutamyl-6-carboxy-L-lysyl-D-alanyl-D-alanine (R04617, EC 6.3.2.10). Catalysed by UDP-N-acetylmuramoyl-tripeptide--D-alanyl-D-alanine ligase: murF (PEC302110_33510).
L-Homoserine <=> L-Aspartate 4-semialdehyde. L-Homoserine + NAD+ <=> L-Aspartate 4-semialdehyde + NADH + H+ (R01773, EC 1.1.1.3). Catalysed by bifunctional aspartokinase / homoserine dehydrogenase 1: thrA.
L-Homoserine <=> L-Aspartate 4-semialdehyde. L-Homoserine + NADP+ <=> L-Aspartate 4-semialdehyde + NADPH + H+ (R01775, EC 1.1.1.3). Catalysed by bifunctional aspartokinase / homoserine dehydrogenase 1: thrA.

[Modules complete in this genome]
Lysine biosynthesis, succinyl-DAP pathway, aspartate => lysine (M00016)
